Mammaliicoccus sciuri 6942A_MS
==============================

Carbohydrate-active enzymes of this genome, by CAZy family (locus or protein name [GenBank protein]).
Taxonomy ID: 1296
Lineage: cellular organisms; Bacteria; Bacillati; Bacillota; Bacilli; Caryophanales; Staphylococcaceae; Mammaliicoccus
Glycoside Hydrolases (GH) in 24 proteins; GlycosylTransferases (GT) in 18 proteins; Carbohydrate-Binding Modules (CBM) in 6 proteins

GH1
  NIT62_06330 [UTI88407.1]
  NIT62_06335 [UTI88408.1]
  NIT62_06205 [UTI88676.1]
  NIT62_03820 (AscB) [UTI88033.1]
GH2
  NIT62_02230 (UidA) [UTI87799.1]
GH4
  NIT62_06420 [UTI88423.1]
  NIT62_06285 [UTI88400.1]
GH13
  NIT62_00675 [UTI88619.1]
  NIT62_04990 (TreC) [UTI88216.1]
GH20
  NIT62_03645 (fragment) [UTI88004.1]
  NIT62_03650 (fragment) [UTI88651.1]
GH25
  NIT62_05960 [UTI88672.1]
GH31
  NIT62_14035 [UTI87341.1]
GH32
  NIT62_03030 [UTI87920.1]
  NIT62_14890 [UTI87456.1]
GH35
  NIT62_02685 [UTI87865.1]
GH73
  NIT62_13610 [UTI87283.1]
  NIT62_09010 [UTI86576.1]
  NIT62_09135 [UTI86597.1]
  NIT62_01355 [UTI88628.1]
GH170
  NIT62_02170 (fragment) [UTI87788.1]
  NIT62_01520 [UTI87696.1]
GHnc
  NIT62_08385 [UTI86472.1]
  NIT62_06395 [UTI88418.1]
GT2
  NIT62_09210 [UTI86610.1]
  NIT62_09290 (fragment) [UTI86622.1]
  NIT62_09245 [UTI86615.1]
  NIT62_09295 (fragment) [UTI86623.1]
GT4
  NIT62_09260 (fragment) [UTI86617.1]
  NIT62_10725 [UTI86841.1]
  NIT62_04120 (GtfA) [UTI88077.1]
  NIT62_09315 [UTI86627.1]
  NIT62_06375 [UTI88414.1]
  NIT62_09265 (fragment) [UTI86618.1]
  NIT62_11785 (BshA) [UTI87001.1]
GT8
  NIT62_04115 (GtfB) [UTI88076.1]
GT26
  NIT62_09155 [UTI86600.1]
GT51
  NIT62_11730 [UTI86991.1]
  NIT62_14310 (SgtB) [UTI87361.1]
  NIT62_13335 (fragment) [UTI87241.1]
GT119
  NIT62_15120 [UTI87483.1]
  NIT62_09695 [UTI86687.1]
CBM50
  NIT62_07830 [UTI86381.1]
  NIT62_11925 [UTI87025.1]
CBM50+CBM50
  NIT62_07445 [UTI88588.1]
  NIT62_00230 [UTI87496.1]
  NIT62_01620 [UTI87712.1]
CBM50+CBM50+CBM50
  NIT62_00635 [UTI87562.1]